One subsystem of EMBL GEMs Pedobacter steynii DX4, a genome-scale metabolic model of Pedobacter steynii DX4: 23 reactions and 21 genes.
The model file names no subsystems; reactions are grouped by the subsystem or pathway that their identifiers have in BiGG, VMH, KEGG or MetaCyc, so a group may be only a fragment of its pathway.

1. Adenylosuccinate synthase, EC 6.3.4.4
   L-Aspartate + GTP + IMP => N6-(1,2-Dicarboxyethyl)-AMP + GDP + 2 H+ + Phosphate  (cytosol)
   Genes: WP_069378123.1

2. Adenylsuccinate lyase, EC 4.3.2.2
   N6-(1,2-Dicarboxyethyl)-AMP <=> AMP + Fumarate  (cytosol)
   Genes: WP_069380492.1

3. Adenylosuccinate lyase, EC 4.3.2.2
   (S)-2-[5-Amino-1-(5-phospho-D-ribosyl)imidazole-4-carboxamido]succinate <=> 5-Amino-1-(5-Phospho-D-ribosyl)imidazole-4-carboxamide + Fumarate  (cytosol)
   Genes: WP_069380492.1

4. Phosphoribosylaminoimidazolecarboxamide formyltransferase, EC 2.1.2.3
   10-Formyltetrahydrofolate + 5-Amino-1-(5-Phospho-D-ribosyl)imidazole-4-carboxamide <=> 5-Formamido-1-(5-phospho-D-ribosyl)imidazole-4-carboxamide + 5,6,7,8-Tetrahydrofolate  (cytosol)
   Genes: WP_069379783.1

5. IMP cyclohydrolase, EC 3.5.4.10
   H2O + IMP <=> 5-Formamido-1-(5-phospho-D-ribosyl)imidazole-4-carboxamide  (cytosol)
   Genes: WP_069379783.1

6. Phosphoribosylglycinamide formyltransferase, EC 2.1.2.2
   10-Formyltetrahydrofolate + N1-(5-Phospho-D-ribosyl)glycinamide <=> N2-Formyl-N1-(5-phospho-D-ribosyl)glycinamide + H+ + 5,6,7,8-Tetrahydrofolate  (cytosol)
   Genes: WP_069382435.1

7. Phosphoribosylformylglycinamidine synthase, EC 6.3.5.3
   ATP + N2-Formyl-N1-(5-phospho-D-ribosyl)glycinamide + L-Glutamine + H2O => ADP + 2-(Formamido)-N1-(5-phospho-D-ribosyl)acetamidine + L-Glutamate + H+ + Phosphate  (cytosol)
   Genes: WP_069382484.1

8. Phosphoribosylaminoimidazole synthase, EC 6.3.3.1
   ATP + 2-(Formamido)-N1-(5-phospho-D-ribosyl)acetamidine => ADP + 5-amino-1-(5-phospho-D-ribosyl)imidazole + 2 H+ + Phosphate  (cytosol)
   Genes: WP_069380335.1

9. Aspartate carbamoyltransferase, EC 2.1.3.2
   L-Aspartate + Carbamoyl phosphate => N-Carbamoyl-L-aspartate + H+ + Phosphate  (cytosol)
   Genes: WP_069378158.1

10. Dihydroorotase, EC 3.5.2.3
   (S)-Dihydroorotate + H2O <=> N-Carbamoyl-L-aspartate + H+  (cytosol)
   Genes: WP_069378493.1 or WP_069379971.1 or WP_069380027.1

11. CTP synthase (glutamine), EC 6.3.4.2
   ATP + L-Glutamine + H2O + UTP => ADP + CTP + L-Glutamate + 2 H+ + Phosphate  (cytosol)
   Genes: WP_069380625.1

12. Dihydoorotic acid dehydrogenase (quinone8)
   (S)-Dihydroorotate + Ubiquinone-8 => Orotate + Ubiquinol-8  (cytosol)
   Genes: WP_069377967.1

13. Orotate phosphoribosyltransferase, EC 2.4.2.10
   Orotidine 5'-phosphate + Diphosphate <=> Orotate + 5-Phospho-alpha-D-ribose 1-diphosphate  (cytosol)
   Genes: WP_069377730.1

14. Glutamine phosphoribosyldiphosphate amidotransferase, EC 2.4.2.14
   L-Glutamine + H2O + 5-Phospho-alpha-D-ribose 1-diphosphate => L-Glutamate + Diphosphate + 5-Phospho-beta-D-ribosylamine  (cytosol)
   Genes: WP_069379857.1

15. Phosphoribosylglycinamide synthase, EC 6.3.4.13
   ATP + Glycine + 5-Phospho-beta-D-ribosylamine <=> ADP + N1-(5-Phospho-D-ribosyl)glycinamide + H+ + Phosphate  (cytosol)
   Genes: WP_069379398.1

16. Dihydroorotic acid (menaquinone-8)
   (S)-Dihydroorotate + Menaquinone 8 => Menaquinol 8 + Orotate  (cytosol)
   Genes: WP_069377967.1

17. Dihydoorotic acid dehydrogenase  irreversible, EC 1.3.99.11
   (S)-Dihydroorotate + O2 => Hydrogen peroxide + Orotate  (cytosol)
   Genes: WP_069377967.1

18. IMP dehydrogenase, EC 1.1.1.205
   H2O + IMP + NAD+ => H+ + NADH + Xanthosine 5'-phosphate  (cytosol)
   Genes: WP_069377527.1 or WP_069378769.1

19. GMP synthase, EC 6.3.5.2
   ATP + Ammonium + Xanthosine 5'-phosphate => AMP + GMP + 2 H+ + Diphosphate  (cytosol)
   Genes: WP_069379861.1

20. Guanylate kinase  GMPdATP, EC 2.7.4.8
   DATP + GMP <=> DADP + GDP  (cytosol)
   Genes: WP_069378415.1

21. GMP synthase, EC 6.3.5.2
   ATP + L-Glutamine + H2O + Xanthosine 5'-phosphate => AMP + L-Glutamate + GMP + 2 H+ + Diphosphate  (cytosol)
   Genes: WP_069379861.1

22. Orotidine-5'-phosphate decarboxylase, EC 4.1.1.23
   H+ + Orotidine 5'-phosphate => CO2 + UMP  (cytosol)
   Genes: WP_069380247.1

23. Phosphoribosylaminoimidazolesuccinocarboxamide synthase, EC 6.3.2.6
   5-amino-1-(5-phospho-D-ribosyl)imidazole-4-carboxylate + L-Aspartate + ATP => (S)-2-[5-Amino-1-(5-phospho-D-ribosyl)imidazole-4-carboxamido]succinate + ADP + H+ + Phosphate  (cytosol)
   Genes: WP_069382076.1

Subsystem: Purine and Pyrimidine Biosynthesis